Chorismate biosynthesis in Prevotella intermedia

Class: Metabolic intermediate biosynthesis. Proteins placed by automatic annotation (unreviewed entries).

Sub-pathway: chorismate from D-erythrose 4-phosphate and phosphoenolpyruvate
Step 3 of 7: 3-dehydroquinate dehydratase (EC 4.2.1.10). Genes: aroQ (D2S45_09205, A0A2A6ELR6)
  3-dehydroquinate = 3-dehydroshikimate + H2O [RHEA:21096]
Step 5 of 7: shikimate kinase (EC 2.7.1.71). Genes: aroK (D2S45_08405, A0A3R8G5K4)
  shikimate + ATP = 3-phosphoshikimate + ADP + H(+) [RHEA:13121]
Step 6 of 7: 3-phosphoshikimate 1-carboxyvinyltransferase (EC 2.5.1.19). Genes: aroA (D2S45_00210, A0A3R8I9E1)
  3-phosphoshikimate + phosphoenolpyruvate = 5-O-(1-carboxyvinyl)-3-phosphoshikimate + phosphate [RHEA:21256]
Step 7 of 7: chorismate synthase (EC 4.2.3.5). Genes: aroC (D2S45_06965, A0A3R8IUH5)
  5-O-(1-carboxyvinyl)-3-phosphoshikimate = chorismate + phosphate [RHEA:21020]
